Lipid metabolism > fatty acid biosynthesis > endoplasmic reticulum-localized fatty acid elongase (FAE) system
Chenopodium quinoa, MapMan bin assignment (PLAZA 5.0)

Identifier: 5.1.6
Parent bin: Lipid metabolism > fatty acid biosynthesis
Child terms with annotated genes: Lipid metabolism > fatty acid biosynthesis > endoplasmic reticulum-localized fatty acid elongase (FAE) system > fatty acid elongation complex (43); Lipid metabolism > fatty acid biosynthesis > endoplasmic reticulum-localized fatty acid elongase (FAE) system > very long chain fatty acid elongation (8)

Lipid metabolism > fatty acid biosynthesis > endoplasmic reticulum-localized fatty acid elongase (FAE) system > fatty acid elongation complex (43):
AUR62001851, AUR62005540, AUR62006329, AUR62008021, AUR62008987, AUR62009644, AUR62011061, AUR62016077, AUR62021286, AUR62024778, AUR62026367, AUR62026627, AUR62032347, AUR62032441, AUR62035224, AUR62041628, LOC110682075, LOC110683750, LOC110696556, LOC110698456, LOC110701637, LOC110702533, LOC110704154, LOC110705097, LOC110706036,
LOC110706417, LOC110709069, LOC110710104, LOC110710408, LOC110712414, LOC110712528, LOC110712567, LOC110713540, LOC110714639, LOC110715278, LOC110720412, LOC110720415, LOC110724891, LOC110728195, LOC110729116, LOC110731643, LOC110732179, LOC110736048

Lipid metabolism > fatty acid biosynthesis > endoplasmic reticulum-localized fatty acid elongase (FAE) system > very long chain fatty acid elongation (8):
- LOC110709795 (protein ECERIFERUM 2-like)
- LOC110709796 (protein ECERIFERUM 2-like)
- LOC110711679 (protein ECERIFERUM 26-like)
- LOC110715013 (protein ECERIFERUM 26-like)
- LOC110724643 (protein ECERIFERUM 26-like)
- LOC110724644 (protein ECERIFERUM 2-like)
- LOC110740172 (protein ECERIFERUM 2-like)
- LOC110740173 (protein ECERIFERUM 2-like)
